# Protein biosynthesis > cytosolic ribosome > large subunit (LSU) > LSU proteome component > RPL26 component

Organism: Chondrus crispus
Source: MapMan bin assignment (Mercator4 X4, Ensembl Plants 39)

Genes assigned to this bin (1):
- CHC_T00010140001 (ribosomal protein L26)

Identifier: 17.1.1.1.26
Parent bin: Protein biosynthesis > cytosolic ribosome > large subunit (LSU) > LSU proteome component
